LPS core biosynthesis in Desulfosarcina ovata subsp. ovata

Class: Bacterial outer membrane biogenesis. Proteins placed by automatic annotation (unreviewed entries).

Member: lipid IVA 3-deoxy-D-manno-octulosonic acid transferase (EC 2.4.99.12). Genes: kdtA (DSCOOX_10040, A0A5K8A608)
  lipid IVA (E. coli) + CMP-3-deoxy-beta-D-manno-octulosonate = alpha-Kdo-(2->6)-lipid IVA (E. coli) + CMP + H(+) [RHEA:28066]
Other members. Genes: waaP (DSCOOX_09710, A0A5K8A5R3)
